Organism: Martinezella miluonensis. Proteins placed by automatic annotation (unreviewed entries).

Sub-pathway: dUMP from dCTP (dUTP route)
Step 2 of 2: dUTP diphosphatase (EC 3.6.1.23). Genes: dut (GA0061102_1001251, A0A1C3TZN9)
  dUTP + H2O = dUMP + diphosphate + H(+) [RHEA:10248]

Pathway: dUMP biosynthesis (pyrimidine metabolism) in Martinezella miluonensis.
